Pathway: Fatty acid biosynthesis - Leminorella grimontii
KEGG pathway lgb00061
Organism: Leminorella grimontii (Prokaryotes > Bacteria > Enterobacteria > Leminorella)
Projected from a reference pathway through KEGG orthologs, so not all of it need apply to this organism.
Only part of this genome's gene assignments is listed here.
Class: Metabolism > Lipid metabolism

## Fatty acid biosynthesis, elongation (module M00083, complete in this genome)
Step 1: Acetyl-[acyl-carrier protein] + Malonyl-[acyl-carrier protein] => Acetoacetyl-[acp]. Reaction R04355.
Step 2: Acetoacetyl-[acp] <=> (3R)-3-Hydroxybutanoyl-[acyl-carrier protein]. Reaction R04533.
Step 3: (3R)-3-Hydroxybutanoyl-[acyl-carrier protein] <=> But-2-enoyl-[acyl-carrier protein]. (3R)-3-Hydroxybutanoyl-[acyl-carrier protein] <=> But-2-enoyl-[acyl-carrier protein] + H2O (R04428, EC 4.2.1.59). Catalysed by 3-hydroxyacyl-[acyl-carrier protein] dehydratase / trans-2-decenoyl-[acyl-carrier protein] isomerase: fabA (V8L73_08035); 3-hydroxyacyl-[acyl-carrier-protein] dehydratase: fabZ (V8L73_03855).
Step 4: But-2-enoyl-[acyl-carrier protein] <=> Butyryl-[acp]. Butyryl-[acp] + NAD+ <=> But-2-enoyl-[acyl-carrier protein] + NADH + H+ (R04429, EC 1.3.1.9). Catalysed by enoyl-[acyl-carrier protein] reductase I: fabI (V8L73_09280). Alternatively: Butyryl-[acp] + NADP+ <=> But-2-enoyl-[acyl-carrier protein] + NADPH + H+ (R04430, EC 1.3.1.10). Catalysed by enoyl-[acyl-carrier protein] reductase I: fabI.
Step 5: Butyryl-[acp] + Malonyl-[acyl-carrier protein] => 3-Oxohexanoyl-[acp]. Reaction R04952.
Step 6: 3-Oxohexanoyl-[acp] <=> (3R)-3-Hydroxyhexanoyl-[acyl-carrier protein]. Reaction R04953.
Step 7: (3R)-3-Hydroxyhexanoyl-[acyl-carrier protein] <=> trans-Hex-2-enoyl-[acp]. (3R)-3-Hydroxyhexanoyl-[acyl-carrier protein] <=> trans-Hex-2-enoyl-[acp] + H2O (R04954, EC 4.2.1.59). Catalysed by 3-hydroxyacyl-[acyl-carrier protein] dehydratase / trans-2-decenoyl-[acyl-carrier protein] isomerase: fabA; 3-hydroxyacyl-[acyl-carrier-protein] dehydratase: fabZ.
Step 8: trans-Hex-2-enoyl-[acp] <=> Hexanoyl-[acp]. Hexanoyl-[acp] + NAD+ <=> trans-Hex-2-enoyl-[acp] + NADH + H+ (R04955, EC 1.3.1.9). Catalysed by enoyl-[acyl-carrier protein] reductase I: fabI. Alternatively: Hexanoyl-[acp] + NADP+ <=> trans-Hex-2-enoyl-[acp] + NADPH + H+ (R04956, EC 1.3.1.10). Catalysed by enoyl-[acyl-carrier protein] reductase I: fabI.
Step 9: Hexanoyl-[acp] + Malonyl-[acyl-carrier protein] => 3-Oxooctanoyl-[acp]. Reaction R04957.
Step 10: 3-Oxooctanoyl-[acp] <=> (3R)-3-Hydroxyoctanoyl-[acyl-carrier protein]. Reaction R04536.
Step 11: (3R)-3-Hydroxyoctanoyl-[acyl-carrier protein] <=> trans-Oct-2-enoyl-[acp]. (3R)-3-Hydroxyoctanoyl-[acyl-carrier protein] <=> trans-Oct-2-enoyl-[acp] + H2O (R04537, EC 4.2.1.59). Catalysed by 3-hydroxyacyl-[acyl-carrier protein] dehydratase / trans-2-decenoyl-[acyl-carrier protein] isomerase: fabA; 3-hydroxyacyl-[acyl-carrier-protein] dehydratase: fabZ.
Step 12: trans-Oct-2-enoyl-[acp] <=> Octanoyl-[acp]. Octanoyl-[acp] + NAD+ <=> trans-Oct-2-enoyl-[acp] + NADH + H+ (R04958, EC 1.3.1.9). Catalysed by enoyl-[acyl-carrier protein] reductase I: fabI. Alternatively: Octanoyl-[acp] + NADP+ <=> trans-Oct-2-enoyl-[acp] + NADPH + H+ (R04959, EC 1.3.1.10). Catalysed by enoyl-[acyl-carrier protein] reductase I: fabI.
Step 13: Octanoyl-[acp] + Malonyl-[acyl-carrier protein] => 3-Oxodecanoyl-[acp]. Reaction R04960.
Step 14: 3-Oxodecanoyl-[acp] <=> (3R)-3-Hydroxydecanoyl-[acyl-carrier protein]. Reaction R04534.
Step 15: (3R)-3-Hydroxydecanoyl-[acyl-carrier protein] <=> trans-Dec-2-enoyl-[acp]. (3R)-3-Hydroxydecanoyl-[acyl-carrier protein] <=> trans-Dec-2-enoyl-[acp] + H2O (R04535, EC 4.2.1.59). Catalysed by 3-hydroxyacyl-[acyl-carrier protein] dehydratase / trans-2-decenoyl-[acyl-carrier protein] isomerase: fabA; 3-hydroxyacyl-[acyl-carrier-protein] dehydratase: fabZ.
Step 16: trans-Dec-2-enoyl-[acp] <=> Decanoyl-[acp]. Decanoyl-[acp] + NAD+ <=> trans-Dec-2-enoyl-[acp] + NADH + H+ (R04961, EC 1.3.1.9). Catalysed by enoyl-[acyl-carrier protein] reductase I: fabI. Alternatively: Decanoyl-[acp] + NADP+ <=> trans-Dec-2-enoyl-[acp] + NADPH + H+ (R04962, EC 1.3.1.10). Catalysed by enoyl-[acyl-carrier protein] reductase I: fabI.
Step 17: Decanoyl-[acp] + Malonyl-[acyl-carrier protein] => 3-Oxododecanoyl-[acp]. Reaction R04963.
Step 18: 3-Oxododecanoyl-[acp] <=> (3R)-3-Hydroxydodecanoyl-[acyl-carrier protein]. Reaction R04964.
Step 19: (3R)-3-Hydroxydodecanoyl-[acyl-carrier protein] <=> trans-Dodec-2-enoyl-[acp]. (3R)-3-Hydroxydodecanoyl-[acyl-carrier protein] <=> trans-Dodec-2-enoyl-[acp] + H2O (R04965, EC 4.2.1.59). Catalysed by 3-hydroxyacyl-[acyl-carrier protein] dehydratase / trans-2-decenoyl-[acyl-carrier protein] isomerase: fabA; 3-hydroxyacyl-[acyl-carrier-protein] dehydratase: fabZ.
Step 20: trans-Dodec-2-enoyl-[acp] <=> Dodecanoyl-[acyl-carrier protein]. Dodecanoyl-[acyl-carrier protein] + NAD+ <=> trans-Dodec-2-enoyl-[acp] + NADH + H+ (R04724, EC 1.3.1.9). Catalysed by enoyl-[acyl-carrier protein] reductase I: fabI. Alternatively: Dodecanoyl-[acyl-carrier protein] + NADP+ <=> trans-Dodec-2-enoyl-[acp] + NADPH + H+ (R04725, EC 1.3.1.10). Catalysed by enoyl-[acyl-carrier protein] reductase I: fabI.
Step 21: Dodecanoyl-[acyl-carrier protein] + Malonyl-[acyl-carrier protein] => 3-Oxotetradecanoyl-[acp]. Reaction R04726.
Step 22: 3-Oxotetradecanoyl-[acp] <=> (3R)-3-Hydroxytetradecanoyl-[acyl-carrier protein]. Reaction R04566.
Step 23: (3R)-3-Hydroxytetradecanoyl-[acyl-carrier protein] <=> trans-Tetradec-2-enoyl-[acp]. (3R)-3-Hydroxytetradecanoyl-[acyl-carrier protein] <=> trans-Tetradec-2-enoyl-[acp] + H2O (R04568, EC 4.2.1.59). Catalysed by 3-hydroxyacyl-[acyl-carrier protein] dehydratase / trans-2-decenoyl-[acyl-carrier protein] isomerase: fabA; 3-hydroxyacyl-[acyl-carrier-protein] dehydratase: fabZ.
Step 24: trans-Tetradec-2-enoyl-[acp] <=> Tetradecanoyl-[acp]. Tetradecanoyl-[acp] + NAD+ <=> trans-Tetradec-2-enoyl-[acp] + NADH + H+ (R04966, EC 1.3.1.9). Catalysed by enoyl-[acyl-carrier protein] reductase I: fabI. Alternatively: Tetradecanoyl-[acp] + NADP+ <=> trans-Tetradec-2-enoyl-[acp] + NADPH + H+ (R04967, EC 1.3.1.10). Catalysed by enoyl-[acyl-carrier protein] reductase I: fabI.
Step 25: Tetradecanoyl-[acp] + Malonyl-[acyl-carrier protein] => 3-Oxohexadecanoyl-[acp]. Reaction R04968.
Step 26: 3-Oxohexadecanoyl-[acp] <=> (3R)-3-Hydroxypalmitoyl-[acyl-carrier protein]. Reaction R04543.
Step 27: (3R)-3-Hydroxypalmitoyl-[acyl-carrier protein] <=> trans-Hexadec-2-enoyl-[acp]. (3R)-3-Hydroxypalmitoyl-[acyl-carrier protein] <=> trans-Hexadec-2-enoyl-[acp] + H2O (R04544, EC 4.2.1.59). Catalysed by 3-hydroxyacyl-[acyl-carrier protein] dehydratase / trans-2-decenoyl-[acyl-carrier protein] isomerase: fabA; 3-hydroxyacyl-[acyl-carrier-protein] dehydratase: fabZ.
Step 28: trans-Hexadec-2-enoyl-[acp] <=> Hexadecanoyl-[acp]. Hexadecanoyl-[acp] + NAD+ <=> trans-Hexadec-2-enoyl-[acp] + NADH + H+ (R04969, EC 1.3.1.9). Catalysed by enoyl-[acyl-carrier protein] reductase I: fabI. Alternatively: Hexadecanoyl-[acp] + NADP+ <=> trans-Hexadec-2-enoyl-[acp] + NADPH + H+ (R04970, EC 1.3.1.10). Catalysed by enoyl-[acyl-carrier protein] reductase I: fabI.

## Further reactions
Acetyl-CoA <=> Malonyl-CoA. ATP + Acetyl-CoA + HCO3- <=> ADP + Orthophosphate + Malonyl-CoA (R00742, EC 6.4.1.2). Catalysed by acetyl-CoA carboxylase, biotin carboxylase subunit: accC (V8L73_15465); acetyl-CoA carboxylase carboxyl transferase subunit beta: accD (V8L73_12440); acetyl-CoA carboxylase biotin carboxyl carrier protein: accB (V8L73_15460).
Malonyl-CoA => Malonyl-[acyl-carrier protein]. Malonyl-CoA + Acyl-carrier protein <=> CoA + Malonyl-[acyl-carrier protein] (R01626, EC 2.3.1.39). Catalysed by [acyl-carrier-protein] S-malonyltransferase: fabD (V8L73_09065).
Hexadecanoic acid => Palmitoyl-CoA. ATP + Hexadecanoic acid + CoA <=> AMP + Palmitoyl-CoA + Diphosphate (R01280, EC 6.2.1.3). Catalysed by long-chain-fatty-acid---CoA ligase: fadD (V8L73_08780).
(3R)-3-Hydroxyacyl-[acyl-carrier protein] <=> trans-2,3-Dehydroacyl-[acyl-carrier protein]. (3R)-3-Hydroxyacyl-[acyl-carrier protein] <=> trans-2,3-Dehydroacyl-[acyl-carrier protein] + H2O (R10208, EC 4.2.1.59). Catalysed by 3-hydroxyacyl-[acyl-carrier protein] dehydratase / trans-2-decenoyl-[acyl-carrier protein] isomerase: fabA; 3-hydroxyacyl-[acyl-carrier-protein] dehydratase: fabZ.
trans-2,3-Dehydroacyl-[acyl-carrier protein] <=> Acyl-[acyl-carrier protein]. Acyl-[acyl-carrier protein] + NAD+ <=> trans-2,3-Dehydroacyl-[acyl-carrier protein] + NADH + H+ (R01403, EC 1.3.1.9). Catalysed by enoyl-[acyl-carrier protein] reductase I: fabI.
trans-2,3-Dehydroacyl-[acyl-carrier protein] <=> Acyl-[acyl-carrier protein]. Acyl-[acyl-carrier protein] + NADP+ <=> trans-2,3-Dehydroacyl-[acyl-carrier protein] + NADPH + H+ (R01404, EC 1.3.1.10). Catalysed by enoyl-[acyl-carrier protein] reductase I: fabI.
(3R)-3-Hydroxyoctadecanoyl-[acyl-carrier protein] <=> (2E)-Octadecenoyl-[acp]. (3R)-3-Hydroxyoctadecanoyl-[acyl-carrier protein] <=> (2E)-Octadecenoyl-[acp] + H2O (R07764, EC 2.3.1.-, 4.2.1.-). Catalysed by 3-hydroxyacyl-[acyl-carrier-protein] dehydratase: fabZ.
(2E)-Octadecenoyl-[acp] <=> Octadecanoyl-[acyl-carrier protein]. (2E)-Octadecenoyl-[acp] + NADH + H+ <=> Octadecanoyl-[acyl-carrier protein] + NAD+ (R07765, EC 1.3.1.9). Catalysed by enoyl-[acyl-carrier protein] reductase I: fabI.
trans-Dec-2-enoyl-[acp] <=> cis-Dec-3-enoyl-[acp] (R07639, EC 5.3.3.14). Catalysed by 3-hydroxyacyl-[acyl-carrier protein] dehydratase / trans-2-decenoyl-[acyl-carrier protein] isomerase: fabA.
Long-chain fatty acid => Long-chain acyl-CoA. ATP + Long-chain fatty acid + CoA <=> AMP + Diphosphate + Long-chain acyl-CoA (R00390, EC 6.2.1.3). Catalysed by long-chain-fatty-acid---CoA ligase: fadD.

## Modules complete in this genome
beta-Oxidation, acyl-CoA synthesis (M00086)
Fatty acid biosynthesis, elongation (M00083)
